Organism: Phytopseudomonas straminea. Proteins placed by automatic annotation (unreviewed entries).

Sub-pathway: D-ribose 5-phosphate from beta-D-ribopyranose
Step 1 of 2: D-ribose pyranase (EC 5.4.99.62). Genes: rbsD (SAMN05216372_103324, A0A1I1UJB0)
  beta-D-ribopyranose = beta-D-ribofuranose [RHEA:25432]
Step 2 of 2: ribokinase (EC 2.7.1.15). Genes: rbsK (SAMN05216372_103323, A0A1I1UNY9)
  D-ribose + ATP = D-ribose 5-phosphate + ADP + H(+) [RHEA:13697]

Pathway: D-ribose degradation (carbohydrate metabolism) in Phytopseudomonas straminea.
